# Vesicle trafficking > Golgi-ER retrograde trafficking > vesicle tethering > DSL1 tethering complex > component MIP2

Organism: Chlamydomonas reinhardtii
Source: MapMan bin assignment (PLAZA 5.0)

Genes assigned to this bin (1):
- CHLRE_09g415400v5 (uncharacterized protein)

Identifier: 22.2.3.2.3
Parent bin: Vesicle trafficking > Golgi-ER retrograde trafficking > vesicle tethering > DSL1 tethering complex
